Pathway: Cationic antimicrobial peptide (CAMP) resistance - Sorangium cellulosum So0157-2
KEGG pathway scu01503
Organism: Sorangium cellulosum So0157-2 (Prokaryotes > Bacteria > Myxococcota > Sorangium)
The steps and any description are KEGG's general ones. This genome's genes are matched to them by orthology.
Class: Human Diseases > Drug resistance: antimicrobial

Cationic antimicrobial peptides (CAMPs) play an important role in host defense against microbial infection and are key components of the innate immune response. These are found among all classes of life ranging from prokaryotes to humans. In addition to the natural peptides, thousands of synthetic variants have been produced. CAMPs weaken the integrity of the bacterial inner and outer membranes and subsequently kill bacterial cells. On the other hand, bacteria have developed a number of mechanisms against CAMPs. These resistance mechanisms include decreased affinity to CAMPs by substitution of anionic cell surface constituents with cationic molecules; biosynthesis and crosslinking of cell envelope components; external trapping mechanisms that bind or neutralize the CAMPs by direct secretion of proteins, or the release of CAMPs binding molecules from the host cell surface; membrane efflux pumps; and production of peptidases.

## Interactions and regulation (reference wiring, genes placed by orthology)
- Key: -> activation, -| inhibition, => induced expression, =| repressed expression, --- binding, -+- dissociation, ..> indirect effect, -/- lost interaction, ... state change.
- SCE1572_25335 [prtC] -| LL-37
- SCE1572_28765 [cpxR]/SCE1572_49060 [cpxR] => SCE1572_06335 [amiABC]/SCE1572_22755 [amiABC]; SCE1572_10555 [degP] group (SCE1572_10555 [degP], SCE1572_46770 [degP], SCE1572_45365 [degP], SCE1572_42105 [degP], SCE1572_51100 [degP], SCE1572_10350 [degP]); SCE1572_02870 [PPIA]/SCE1572_32285 [PPIA]/SCE1572_26110 [PPIA]
- SCE1572_24860 [acrA]/SCE1572_48120 [acrA] --- SCE1572_24865 [acrB]

## Genes
- SCE1572_25335: peptidase M10 [K01406; EC 3.4.24.40]
- SCE1572_28765: chemotaxis protein CheY [K07662]
- SCE1572_49060: hypothetical protein [K07662]
- SCE1572_06335: hypothetical protein [K01448; EC 3.5.1.28]
- SCE1572_22755: cell wall hydrolase [K01448; EC 3.5.1.28]
- SCE1572_10555: hypothetical protein [K04771; EC 3.4.21.107]
- SCE1572_46770: hypothetical protein [K04771; EC 3.4.21.107]
- SCE1572_45365: hypothetical protein [K04771; EC 3.4.21.107]
- SCE1572_42105: hypothetical protein [K04771; EC 3.4.21.107]
- SCE1572_51100: hypothetical protein [K04771; EC 3.4.21.107]
- SCE1572_10350: hypothetical protein [K04771; EC 3.4.21.107]
- SCE1572_02870: cyclophilin [K03767; EC 5.2.1.8]
- SCE1572_32285: hypothetical protein [K03767; EC 5.2.1.8]
- SCE1572_26110: hypothetical protein [K03767; EC 5.2.1.8]
- SCE1572_24860: hypothetical protein [K03585]
- SCE1572_48120: hypothetical protein [K03585]
- SCE1572_24865: hypothetical protein [K18138]
